Organism: Zea mays
Source: MapMan bin assignment (MapMan store resource 537)

Genes assigned to this bin (1):
- LOC100216767 (Fructose-1,6-bisphosphatase)

MapMan bin: Photosynthesis > calvin cycle > fructose-1,6-bisphosphatase
Identifier: 1.2.6
Parent bin: Photosynthesis > calvin cycle
